XMP biosynthesis via de novo pathway in Mucilaginibacter pallidiroseus

Class: Purine metabolism. Proteins placed by automatic annotation (unreviewed entries).

Sub-pathway: XMP from IMP
Step 1 of 1: IMP dehydrogenase (EC 1.1.1.205). Genes: guaB (FPZ43_01320, A0A563UIM4)
  IMP + NAD(+) + H2O = XMP + NADH + H(+) [RHEA:11708]
